Pyruvate metabolism in Mycobacterium europaeum CSUR P1344
Subsystem of EMBL GEMs Mycobacterium europaeum CSUR P1344, a genome-scale metabolic model of Mycobacterium europaeum CSUR P1344. It holds 15 reactions and 23 genes.
The model file names no subsystems; reactions are grouped by the subsystem or pathway that their identifiers have in BiGG, VMH, KEGG or MetaCyc, so a group may be only a fragment of its pathway.

- Acetate + ATP <=> Acetyl phosphate + ADP in the cytosol. Acetate kinase (EC 2.7.2.15), encoded by WP_090421507.1.
- Acetyl-CoA + Phosphate <=> Acetyl phosphate + CoA in the cytosol. Phosphotransacetylase (EC 2.3.1.8), encoded by WP_090420161.1.
- Acetate + ATP + CoA => Acetyl-CoA + AMP + Diphosphate in the cytosol. Acetyl-CoA synthetase (EC 6.2.1.1), encoded by WP_085243380.1 or WP_090418835.1 or WP_090421397.1 or (WP_085243380.1 and WP_090421320.1).
- Acetaldehyde + CoA + NAD+ <=> Acetyl-CoA + H+ + NADH in the cytosol. Acetaldehyde dehydrogenase (acetylating) (EC 1.2.1.10), encoded by WP_090418635.1 or WP_090421244.1 or WP_090423429.1.
- Acetyl-CoA + 2 H+ + 2 NADH => CoA + Ethanol + 2 NAD+ in the cytosol. Acetaldehyde dehydrogenase, encoded by WP_090423429.1.
- Ethanol + NAD+ <=> Acetaldehyde + H+ + NADH in the cytosol. Alcohol dehydrogenase (ethanol) (EC 1.1.1.71), encoded by WP_085243044.1 or WP_085243655.1 or WP_090420867.1 or WP_090421989.1 or WP_090422461.1 or WP_090422478.1 or WP_090422939.1 or WP_090423429.1.
- Acetaldehyde + H+ + NADH => Ethanol + NAD+ in the cytosol. Alcohol dehydrogenase  reverse rxn  acetaldehyde   ethanol (EC 1.1.1.71), encoded by WP_090421989.1.
- Acetol + H+ + NADPH => (S)-Propane-1,2-diol + NADP+ in the cytosol. Aldose reductase (acetol), no gene assigned.
- FAD + L-Malate => FADH2 + Oxaloacetate in the cytosol. (S)-Malate:(acceptor) oxidoreductase (EC 1.1.5.4), encoded by WP_090423454.1.
- Reduced glutathione + D-Lactaldehyde + NAD+ <=> H+ + (R)-S-Lactoylglutathione + NADH in the cytosol. D-Lactaldehyde NAD+ oxidoreductase (glutathione-formylating), encoded by WP_090422478.1.
- L-Lactate + 2 Ferricytochrome c => Pyruvate + 2 Ferrocytochrome c C42H53FeN8O6S2 in the cytosol. L LACD, encoded by WP_085240526.1.
- CoA + H+ + Pyruvate + Flavodoxin (oxidized) - obsolete => Acetyl-CoA + CO2 + Flavodoxin (reduced) - obsolete in the cytosol. Pyruvate flavodoxin oxidoreductase (EC 1.2.7.-, 1.2.7.1), encoded by WP_085239871.1 and WP_085239952.1.
- CoA + 2 Flavodoxin semi oxidized + Pyruvate => Acetyl-CoA + CO2 + 2 Flavodoxin reduced + H+ in the cytosol. Pyruvate synthase, encoded by WP_090422879.1.
- H+ + H2O + 1.5 O2 + Phosphate + Pyruvate => Acetyl phosphate + CO2 + 2 Hydrogen peroxide in the cytosol. Pyruvate Oxidase (2), encoded by WP_085243413.1.
- H+ + Pyruvate => Acetaldehyde + CO2 in the cytosol. Pyruvate decarboxylase (EC 4.1.1.1), encoded by WP_085239537.1.